ecYeastGEM_batch (ecModels, model): Biosynthesis of amino acids (part 1 of 2)
Organism: Saccharomyces cerevisiae S288C
260 reactions and 121 genes.

1. 2-deoxy-D-arabino-heptulosonate 7-phosphate synthetase (arm)
   D-erythrose 4-phosphate + H2O + phosphoenolpyruvate → pmet_r_0020  (mitochondrion)
   Genes: ARO3 or ARO4

2. 2-deoxy-D-arabino-heptulosonate 7-phosphate synthetase (No1)
   pmet_r_0020 [mitochondrion] + 2.2769e-06 prot_P14843 [cytoplasm] → 7-phospho-2-dehydro-3-deoxy-D-arabino-heptonic acid [mitochondrion] + phosphate [mitochondrion]
   Genes: ARO3

3. 2-deoxy-D-arabino-heptulosonate 7-phosphate synthetase (No2)
   pmet_r_0020 [mitochondrion] + 2.2769e-06 prot_P32449 [cytoplasm] → 7-phospho-2-dehydro-3-deoxy-D-arabino-heptonic acid [mitochondrion] + phosphate [mitochondrion]
   Genes: ARO4

4. 2-methylcitrate synthase (No1)
   H2O [mitochondrion] + oxaloacetate [mitochondrion] + propionyl-CoA [mitochondrion] + 1.9659e-06 prot_P43635 [cytoplasm] → 2-methylcitrate [mitochondrion] + coenzyme A [mitochondrion] + H+ [mitochondrion]
   Genes: CIT3

5. 2-oxo-4-methyl-3-carboxypentanoate decarboxylation (No1)
   (2S)-2-isopropyl-3-oxosuccinate [mitochondrion] + H+ [mitochondrion] + 2.2474e-07 prot_P38891 [cytoplasm] → 4-methyl-2-oxopentanoate [mitochondrion] + carbon dioxide [mitochondrion]
   Genes: BAT1

6. leucine transaminase (reversible) (No1)
   4-methyl-2-oxopentanoate [mitochondrion] + L-glutamate [mitochondrion] + 2.584e-07 prot_P38891 [cytoplasm] → 2-oxoglutarate [mitochondrion] + L-leucine [mitochondrion]
   Genes: BAT1

7. isoleucine transaminase (No1)
   2-oxoglutarate [mitochondrion] + L-isoleucine [mitochondrion] + 2.584e-07 prot_P38891 [cytoplasm] → (S)-3-methyl-2-oxopentanoate [mitochondrion] + L-glutamate [mitochondrion]
   Genes: BAT1

8. isoleucine transaminase (reversible) (No1)
   (S)-3-methyl-2-oxopentanoate [mitochondrion] + L-glutamate [mitochondrion] + 2.584e-07 prot_P38891 [cytoplasm] → 2-oxoglutarate [mitochondrion] + L-isoleucine [mitochondrion]
   Genes: BAT1

9. L-alanine transaminase (No1)
   2-oxoglutarate [mitochondrion] + L-alanine [mitochondrion] + 4.5612e-05 prot_P52893 [cytoplasm] → L-glutamate [mitochondrion] + pyruvate [mitochondrion]
   Genes: ALT1

10. acteylornithine transaminase (No1)
   2-acetamido-5-oxopentanoate [mitochondrion] + L-glutamate [mitochondrion] + 0.00017921 prot_P18544 [cytoplasm] → 2-oxoglutarate [mitochondrion] + N(2)-acetyl-L-ornithine [mitochondrion]
   Genes: ARG8

11. L-erythro-4-hydroxyglutamate:2-oxoglutarate aminotransferase (No1)
   2-oxoglutarate [mitochondrion] + erythro-4-hydroxy-L-glutamic acid [mitochondrion] + 8.6266e-07 prot_Q01802 [cytoplasm] → 4-hydroxy-2-oxoglutarate [mitochondrion] + L-glutamate [mitochondrion]
   Genes: AAT1

12. aspartate transaminase (No1)
   L-glutamate [mitochondrion] + oxaloacetate [mitochondrion] + 4.8393e-07 prot_Q01802 [cytoplasm] → 2-oxoglutarate [mitochondrion] + L-aspartate [mitochondrion]
   Genes: AAT1

13. leucine transaminase (No1)
   2-oxoglutarate [mitochondrion] + L-leucine [mitochondrion] + 3.0933e-07 prot_P38891 [cytoplasm] → 4-methyl-2-oxopentanoate [mitochondrion] + L-glutamate [mitochondrion]
   Genes: BAT1

14. N-acteylglutamate synthase (arm)
   acetyl-CoA + L-glutamate → pmet_r_0761  (mitochondrion)
   Genes: ARG2 or ARG7

15. N-acteylglutamate synthase (No1)
   pmet_r_0761 [mitochondrion] + 0.0012626 prot_P40360 [cytoplasm] → coenzyme A [mitochondrion] + H+ [mitochondrion] + N-acetyl-L-glutamate [mitochondrion]
   Genes: ARG2

16. acetylglutamate kinase (No1)
   ATP [mitochondrion] + N-acetyl-L-glutamate [mitochondrion] + 3.6075e-05 prot_Q01217 [cytoplasm] → ADP [mitochondrion] + N-acetyl-L-gamma-glutamyl phosphate [mitochondrion]
   Genes: ARG56

17. N-acetyl-g-glutamyl-phosphate reductase (No1)
   H+ [mitochondrion] + N-acetyl-L-gamma-glutamyl phosphate [mitochondrion] + NADPH [mitochondrion] + 3.6075e-05 prot_Q01217 [cytoplasm] → 2-acetamido-5-oxopentanoate [mitochondrion] + NADP(+) [mitochondrion] + phosphate [mitochondrion]
   Genes: ARG56

18. isocitrate dehydrogenase (No1)
   isocitrate [mitochondrion] + NADP(+) [mitochondrion] + 9.9206e-06 prot_P21954 [cytoplasm] → 2-oxoglutarate [mitochondrion] + carbon dioxide [mitochondrion] + NADPH [mitochondrion]
   Genes: IDP1

19. valine transaminase, mitochondiral (No1)
   2-oxoglutarate [mitochondrion] + L-valine [mitochondrion] + 2.2474e-07 prot_P38891 [cytoplasm] → 3-methyl-2-oxobutanoate [mitochondrion] + L-glutamate [mitochondrion]
   Genes: BAT1

20. 2-isopropylmalate synthase (No1)
   3-methyl-2-oxobutanoate [mitochondrion] + acetyl-CoA [mitochondrion] + H2O [mitochondrion] + 2.0143e-05 prot_P06208 [cytoplasm] → 2-isopropylmalate [mitochondrion] + coenzyme A [mitochondrion] + H+ [mitochondrion]
   Genes: LEU4

21. valine transaminase, mitochondiral (reversible) (No1)
   3-methyl-2-oxobutanoate [mitochondrion] + L-glutamate [mitochondrion] + 2.584e-07 prot_P38891 [cytoplasm] → 2-oxoglutarate [mitochondrion] + L-valine [mitochondrion]
   Genes: BAT1

22. homocitrate synthase (No1)
   2-oxoglutarate [mitochondrion] + acetyl-CoA [mitochondrion] + H2O [mitochondrion] + 0.00045021 prot_Q12122 [cytoplasm] → coenzyme A [mitochondrion] + H+ [mitochondrion] + homocitrate [mitochondrion]
   Genes: LYS21

23. 2-methylcitrate dehydratase (No1)
   homocitrate [mitochondrion] + 0.00011111 prot_P49367 [cytoplasm] → but-1-ene-1,2,4-tricarboxylic acid [mitochondrion] + H2O [mitochondrion]
   Genes: LYS4

24. homoacontinate hydratase (arm)
   but-1-ene-1,2,4-tricarboxylic acid + H2O → pmet_r_0542  (mitochondrion)
   Genes: ACO2 or LYS4

25. homoacontinate hydratase (No1)
   pmet_r_0542 [mitochondrion] + 0.00037037 prot_P39533 [cytoplasm] → homoisocitrate [mitochondrion]
   Genes: ACO2

26. homoisocitrate dehydrogenase (No1)
   homoisocitrate [mitochondrion] + NAD [mitochondrion] + 1.634e-05 prot_P40495 [cytoplasm] → 2-oxoadipic acid [mitochondrion] + carbon dioxide [mitochondrion] + NADH [mitochondrion]
   Genes: LYS12

27. homoacontinate hydratase (reversible) (arm)
   homoisocitrate → pmet_r_0542_REV  (mitochondrion)
   Genes: ACO2 or LYS4

28. homoacontinate hydratase (reversible) (No1)
   2.9551e-10 prot_P39533 [cytoplasm] + pmet_r_0542_REV [mitochondrion] → but-1-ene-1,2,4-tricarboxylic acid [mitochondrion] + H2O [mitochondrion]
   Genes: ACO2

29. 2-methylcitrate dehydratase (reversible) (No1)
   but-1-ene-1,2,4-tricarboxylic acid [mitochondrion] + H2O [mitochondrion] + 0.00011111 prot_P49367 [cytoplasm] → homocitrate [mitochondrion]
   Genes: LYS4

30. homoacontinate hydratase (reversible) (No2)
   0.00011111 prot_P49367 [cytoplasm] + pmet_r_0542_REV [mitochondrion] → but-1-ene-1,2,4-tricarboxylic acid [mitochondrion] + H2O [mitochondrion]
   Genes: LYS4

31. homoacontinate hydratase (No2)
   0.00011111 prot_P49367 [cytoplasm] + pmet_r_0542 [mitochondrion] → homoisocitrate [mitochondrion]
   Genes: LYS4

32. ornithine transacetylase (No1)
   L-glutamate [mitochondrion] + N(2)-acetyl-L-ornithine [mitochondrion] + 1.58329e-05 prot_Q04728 [cytoplasm] → N-acetyl-L-glutamate [mitochondrion] + ornithine [mitochondrion]
   Genes: ARG7

33. N-acteylglutamate synthase (reversible) (arm)
   coenzyme A + H+ + N-acetyl-L-glutamate → pmet_r_0761_REV  (mitochondrion)
   Genes: ARG2 or ARG7

34. N-acteylglutamate synthase (reversible) (No1)
   0.00035613 prot_P40360 [cytoplasm] + pmet_r_0761_REV [mitochondrion] → acetyl-CoA [mitochondrion] + L-glutamate [mitochondrion]
   Genes: ARG2

35. citrate synthase (arm)
   acetyl-CoA + H2O + oxaloacetate → pmet_r_0300  (mitochondrion)
   Genes: CIT1 or CIT3

36. citrate synthase (No1)
   pmet_r_0300 [mitochondrion] + 1.9659e-06 prot_P00890 [cytoplasm] → citrate [mitochondrion] + coenzyme A [mitochondrion] + H+ [mitochondrion]
   Genes: CIT1

37. citrate to cis-aconitate(3-) (No1)
   citrate [mitochondrion] + 9.692e-07 prot_P19414 [cytoplasm] → cis-aconitate [mitochondrion] + H2O [mitochondrion]
   Genes: ACO1

38. cis-aconitate(3-) to isocitrate (No1)
   cis-aconitate [mitochondrion] + H2O [mitochondrion] + 9.692e-07 prot_P19414 [cytoplasm] → isocitrate [mitochondrion]
   Genes: ACO1

39. isocitrate dehydrogenase (NAD+) (No1)
   isocitrate [mitochondrion] + NAD [mitochondrion] + 9.2593e-06 prot_P28241 [cytoplasm] + 9.2593e-06 prot_P28834 [cytoplasm] → 2-oxoglutarate [mitochondrion] + carbon dioxide [mitochondrion] + NADH [mitochondrion]
   Genes: IDH1 and IDH2

40. cis-aconitate(3-) to isocitrate (reversible) (No1)
   isocitrate [mitochondrion] + 9.692e-07 prot_P19414 [cytoplasm] → cis-aconitate [mitochondrion] + H2O [mitochondrion]
   Genes: ACO1

41. citrate to cis-aconitate(3-) (reversible) (No1)
   cis-aconitate [mitochondrion] + H2O [mitochondrion] + 9.692e-07 prot_P19414 [cytoplasm] → citrate [mitochondrion]
   Genes: ACO1

42. citrate synthase (No2)
   1.9659e-06 prot_P43635 [cytoplasm] + pmet_r_0300 [mitochondrion] → citrate [mitochondrion] + coenzyme A [mitochondrion] + H+ [mitochondrion]
   Genes: CIT3

43. L-alanine transaminase (reversible) (No1)
   L-glutamate [mitochondrion] + pyruvate [mitochondrion] + 3.215e-05 prot_P52893 [cytoplasm] → 2-oxoglutarate [mitochondrion] + L-alanine [mitochondrion]
   Genes: ALT1

44. N-acteylglutamate synthase (reversible) (No2)
   1.3291e-05 prot_Q04728 [cytoplasm] + pmet_r_0761_REV [mitochondrion] → acetyl-CoA [mitochondrion] + L-glutamate [mitochondrion]
   Genes: ARG7

45. N-acteylglutamate synthase (No2)
   pmet_r_0761 [mitochondrion] + 0.0012626 prot_Q04728 [cytoplasm] → coenzyme A [mitochondrion] + H+ [mitochondrion] + N-acetyl-L-glutamate [mitochondrion]
   Genes: ARG7

46. 2-aceto-2-hydroxybutanoate synthase (arm)
   2-oxobutanoate + H+ + pyruvate → pmet_r_0016  (mitochondrion)
   Genes: (ILV6 and ILV2) or ILV2

47. 2-aceto-2-hydroxybutanoate synthase (No1)
   pmet_r_0016 [mitochondrion] + 1.7253e-05 prot_P07342 [cytoplasm] + 1.7253e-05 prot_P25605 [cytoplasm] → (S)-2-acetyl-2-hydroxybutanoate [mitochondrion] + carbon dioxide [mitochondrion]
   Genes: ILV6 and ILV2

48. ketol-acid reductoisomerase (2-aceto-2-hydroxybutanoate) (No1)
   (S)-2-acetyl-2-hydroxybutanoate [mitochondrion] + H+ [mitochondrion] + NADPH [mitochondrion] + 0.00028345 prot_P06168 [cytoplasm] → (2R,3R)-2,3-dihydroxy-3-methylpentanoate [mitochondrion] + NADP(+) [mitochondrion]
   Genes: ILV5

49. dihydroxy-acid dehydratase (2,3-dihydroxy-3-methylpentanoate) (No1)
   (2R,3R)-2,3-dihydroxy-3-methylpentanoate [mitochondrion] + 1.1111e-05 prot_P39522 [cytoplasm] → (S)-3-methyl-2-oxopentanoate [mitochondrion] + H2O [mitochondrion]
   Genes: ILV3

50. 2-aceto-2-hydroxybutanoate synthase (No2)
   pmet_r_0016 [mitochondrion] + 1.7253e-05 prot_P07342 [cytoplasm] → (S)-2-acetyl-2-hydroxybutanoate [mitochondrion] + carbon dioxide [mitochondrion]
   Genes: ILV2

51. acetolactate synthase (arm)
   H+ + 2 pyruvate → pmet_r_0097  (mitochondrion)
   Genes: (ILV6 and ILV2) or ILV2

52. acetolactate synthase (No1)
   3.4507e-05 prot_P07342 [cytoplasm] + 3.4507e-05 prot_P25605 [cytoplasm] + pmet_r_0097 [mitochondrion] → 2-acetyllactic acid [mitochondrion] + carbon dioxide [mitochondrion]
   Genes: ILV6 and ILV2

53. acetohydroxy acid isomeroreductase (No1)
   2-acetyllactic acid [mitochondrion] + H+ [mitochondrion] + NADPH [mitochondrion] + 1.51791e-05 prot_P06168 [cytoplasm] → (R)-2,3-dihydroxy-3-methylbutanoate [mitochondrion] + NADP(+) [mitochondrion]
   Genes: ILV5

54. dihydroxy-acid dehydratase (2,3-dihydroxy-3-methylbutanoate) (No1)
   (R)-2,3-dihydroxy-3-methylbutanoate [mitochondrion] + 1.1111e-05 prot_P39522 [cytoplasm] → 3-methyl-2-oxobutanoate [mitochondrion] + H2O [mitochondrion]
   Genes: ILV3

55. acetolactate synthase (No2)
   3.4507e-05 prot_P07342 [cytoplasm] + pmet_r_0097 [mitochondrion] → 2-acetyllactic acid [mitochondrion] + carbon dioxide [mitochondrion]
   Genes: ILV2

56. 4-hydroxy-L-threonine synthase (No1)
   4-(phosphonooxy)-L-threonine + H2O + 7.9365e-05 prot_P16120 → 4-hydroxy-L-threonine + phosphate  (cytoplasm)
   Genes: THR4

57. cysteine synthase (No1)
   hydrogen sulfide + O-acetyl-L-serine + 1.1973e-06 prot_P06106 → acetate + L-cysteine  (cytoplasm)
   Genes: MET17

58. cystathionine gamma-synthase (No1)
   L-cysteine + O-acetyl-L-homoserine + 2.2957e-06 prot_P47164 → acetate + H+ + L-cystathionine  (cytoplasm)
   Genes: STR2

59. cystathionine b-lyase (arm)
   H2O + L-cystathionine → pmet_r_0308  (cytoplasm)
   Genes: IRC7 or STR3

60. cystathionine b-lyase (No1)
   pmet_r_0308 + 0.00030525 prot_P43623 → ammonium + L-homocysteine + pyruvate  (cytoplasm)
   Genes: IRC7

61. 5-methyltetrahydropteroyltriglutamate-homocysteine S-methyltransferase (No1)
   5-methyltetrahydropteroyltri-L-glutamic acid + L-homocysteine + 0.00084175 prot_P05694 → L-methionine + tetrahydropteroyltri-L-glutamic acid  (cytoplasm)
   Genes: MET6

62. methionine adenosyltransferase (arm)
   ATP + H2O + L-methionine → pmet_r_0726  (cytoplasm)
   Genes: SAM2 or SAM1

63. methionine adenosyltransferase (No1)
   pmet_r_0726 + 3.1458 prot_P19358 → diphosphate + phosphate + S-adenosyl-L-methionine  (cytoplasm)
   Genes: SAM2

64. methionine adenosyltransferase (No2)
   pmet_r_0726 + 0.000476463 prot_P10659 → diphosphate + phosphate + S-adenosyl-L-methionine  (cytoplasm)
   Genes: SAM1

65. cystathionine beta-synthase (No1)
   L-homocysteine + L-serine + 1.292e-05 prot_P32582 → H2O + L-cystathionine  (cytoplasm)
   Genes: CYS4

66. cystathionine g-lyase (No1)
   H2O + L-cystathionine + 0.00015347 prot_P31373 → 2-oxobutanoate + ammonium + L-cysteine  (cytoplasm)
   Genes: CYS3

67. O-succinylhomoserine lyase (L-cysteine) (arm)
   L-cysteine + O-succinyl-L-homoserine → pmet_r_0815  (cytoplasm)
   Genes: HSU1 or YML082W or CYS3

68. O-succinylhomoserine lyase (L-cysteine) (No1)
   pmet_r_0815 + 2.2957e-06 prot_Q12198 → H+ + L-cystathionine + succinate  (cytoplasm)
   Genes: HSU1

69. O-succinylhomoserine lyase (L-cysteine) (reversible) (arm)
   H+ + L-cystathionine + succinate → pmet_r_0815_REV  (cytoplasm)
   Genes: HSU1 or YML082W or CYS3

70. O-succinylhomoserine lyase (L-cysteine) (reversible) (No1)
   2.2957e-06 prot_Q12198 + pmet_r_0815_REV → L-cysteine + O-succinyl-L-homoserine  (cytoplasm)
   Genes: HSU1

71. O-succinylhomoserine lyase (L-cysteine) (reversible) (No2)
   2.2957e-06 prot_Q04533 + pmet_r_0815_REV → L-cysteine + O-succinyl-L-homoserine  (cytoplasm)
   Genes: YML082W

72. O-succinylhomoserine lyase (L-cysteine) (reversible) (No3)
   0.00015347 prot_P31373 + pmet_r_0815_REV → L-cysteine + O-succinyl-L-homoserine  (cytoplasm)
   Genes: CYS3

73. O-succinylhomoserine lyase (L-cysteine) (No2)
   pmet_r_0815 + 2.2957e-06 prot_Q04533 → H+ + L-cystathionine + succinate  (cytoplasm)
   Genes: YML082W

74. O-succinylhomoserine lyase (L-cysteine) (No3)
   0.0018519 prot_P31373 + pmet_r_0815 → H+ + L-cystathionine + succinate  (cytoplasm)
   Genes: CYS3

75. methionine synthase (No1)
   5-methyltetrahydrofolate + L-homocysteine + 7.93651e-05 prot_P05694 → L-methionine + THF  (cytoplasm)
   Genes: MET6

76. glycine hydroxymethyltransferase (No1)
   L-serine + THF + 1.8519e-05 prot_P37291 → 5,10-methylenetetrahydrofolate + H2O + L-glycine  (cytoplasm)
   Genes: SHM2

77. glycine hydroxymethyltransferase (reversible) (No1)
   5,10-methylenetetrahydrofolate + H2O + L-glycine + 1.7581e-05 prot_P37291 → L-serine + THF  (cytoplasm)
   Genes: SHM2

78. L-serine deaminase (No1)
   L-serine + 6.9444e-05 prot_P25379 → ammonium + pyruvate  (cytoplasm)
   Genes: CHA1

79. pyruvate carboxylase (arm)
   ATP + bicarbonate + pyruvate → pmet_r_0958  (cytoplasm)
   Genes: PYC2 or PYC1

80. pyruvate carboxylase (No1)
   pmet_r_0958 + 4.6296e-06 prot_P32327 → ADP + H+ + oxaloacetate + phosphate  (cytoplasm)
   Genes: PYC2

81. aspartate transaminase (reversible) (No1)
   L-glutamate + oxaloacetate + 4.8393e-07 prot_P23542 → 2-oxoglutarate + L-aspartate  (cytoplasm)
   Genes: AAT2

82. aspartate transaminase (No1)
   2-oxoglutarate + L-aspartate + 8.6266e-07 prot_P23542 → L-glutamate + oxaloacetate  (cytoplasm)
   Genes: AAT2

83. 2-aminoadipate transaminase (arm)
   2-oxoadipic acid + L-glutamate → pmet_r_0018  (cytoplasm)
   Genes: YER152C or ARO8 or BNA3

84. 2-aminoadipate transaminase (No1)
   pmet_r_0018 + 1.8038e-07 prot_P10356 → 2-oxoglutarate + L-2-aminoadipate  (cytoplasm)
   Genes: YER152C

85. glutamate synthase (NADH2) (No1)
   2-oxoglutarate + H+ + L-glutamine + NADH + 3.9683e-06 prot_Q12680 → 2 L-glutamate + NAD  (cytoplasm)
   Genes: GLT1

86. glutamate 5-kinase (No1)
   ATP + L-glutamate + 2.4123e-05 prot_P32264 → ADP + L-gamma-glutamyl phosphate  (cytoplasm)
   Genes: PRO1

87. glutamate-5-semialdehyde dehydrogenase (No1)
   H+ + L-gamma-glutamyl phosphate + NADPH + 3.1271e-06 prot_P54885 → L-glutamic 5-semialdehyde + NADP(+) + phosphate  (cytoplasm)
   Genes: PRO2

88. isocitrate dehydrogenase (NADP) (No1)
   isocitrate + NADP(+) + 4.7646e-06 prot_P41939 → 2-oxoglutarate + carbon dioxide + NADPH  (cytoplasm)
   Genes: IDP2

89. isoleucine transaminase (No1)
   2-oxoglutarate + L-isoleucine + 2.584e-07 prot_P47176 → (S)-3-methyl-2-oxopentanoate + L-glutamate  (cytoplasm)
   Genes: BAT2

90. isoleucine transaminase (reversible) (No1)
   (S)-3-methyl-2-oxopentanoate + L-glutamate + 2.584e-07 prot_P47176 → 2-oxoglutarate + L-isoleucine  (cytoplasm)
   Genes: BAT2

91. L-erythro-4-hydroxyglutamate:2-oxoglutarate aminotransferase (No1)
   2-oxoglutarate + erythro-4-hydroxy-L-glutamic acid + 8.6266e-07 prot_P23542 → 4-hydroxy-2-oxoglutarate + L-glutamate  (cytoplasm)
   Genes: AAT2

92. glutamine synthetase (No1)
   ammonium + ATP + L-glutamate + 5.2709e-06 prot_P32288 → ADP + H+ + L-glutamine + phosphate  (cytoplasm)
   Genes: GLN1

93. anthranilate synthase (No1)
   chorismate + L-glutamine + 0.00047893 prot_P00899 + 0.00047893 prot_P00937 → anthranilate + H+ + L-glutamate + pyruvate  (cytoplasm)
   Genes: TRP2 and TRP3

94. anthranilate phosphoribosyltransferase (No1)
   anthranilate + PRPP + 9.5785e-05 prot_P07285 → diphosphate + N-(5-phospho-beta-D-ribosyl)anthranilate  (cytoplasm)
   Genes: TRP4

95. phosphoribosylanthranilate isomerase (No1)
   N-(5-phospho-beta-D-ribosyl)anthranilate + 4.0258e-06 prot_P00912 → 1-(2-carboxyphenylamino)-1-deoxy-D-ribulose 5-phosphate  (cytoplasm)
   Genes: TRP1

96. indole-3-glycerol-phosphate synthase (No1)
   1-(2-carboxyphenylamino)-1-deoxy-D-ribulose 5-phosphate + H+ + 2.5025e-05 prot_P00937 → 1-C-(indol-3-yl)glycerol 3-phosphate + carbon dioxide + H2O  (cytoplasm)
   Genes: TRP3

97. tryptophan synthase (indoleglycerol phosphate) (No1)
   1-C-(indol-3-yl)glycerol 3-phosphate + L-serine + 3.58076e-07 prot_P00931 → glyceraldehyde 3-phosphate + H2O + L-tryptophan  (cytoplasm)
   Genes: TRP5

98. glyceraldehyde-3-phosphate dehydrogenase (arm)
   glyceraldehyde 3-phosphate + NAD + phosphate → pmet_r_0486  (cytoplasm)
   Genes: TDH3 or TDH1 or TDH2

99. glyceraldehyde-3-phosphate dehydrogenase (No1)
   pmet_r_0486 + 3.0525e-05 prot_P00359 → 1,3-bisphospho-D-glycerate + H+ + NADH  (cytoplasm)
   Genes: TDH3

100. diphosphoglyceromutase (No1)
   1,3-bisphospho-D-glycerate + 4.8225e-07 prot_P00950 → 2,3-bisphospho-D-glyceric acid + H+  (cytoplasm)
   Genes: GPM1

101. diphosphoglyceromutase (reversible) (No1)
   2,3-bisphospho-D-glyceric acid + H+ + 4.8225e-07 prot_P00950 → 1,3-bisphospho-D-glycerate  (cytoplasm)
   Genes: GPM1

102. phosphoglycerate kinase (No1)
   1,3-bisphospho-D-glycerate + ADP + 5.1757e-07 prot_P00560 → 3-phosphonato-D-glycerate(3-) + ATP  (cytoplasm)
   Genes: PGK1

103. phosphoglycerate dehydrogenase (arm)
   3-phosphonato-D-glycerate(3-) + NAD → pmet_r_0891  (cytoplasm)
   Genes: SER3 or SER33

104. phosphoglycerate dehydrogenase (No1)
   pmet_r_0891 + 8.9318e-07 prot_P40054 → 3-phospho-hydroxypyruvate + H+ + NADH  (cytoplasm)
   Genes: SER3

105. phosphoserine transaminase (No1)
   3-phospho-hydroxypyruvate + L-glutamate + 0.00011156 prot_P33330 → 2-oxoglutarate + 3-phospho-serine  (cytoplasm)
   Genes: SER1

106. leucine transaminase (No1)
   2-oxoglutarate + L-leucine + 3.0933e-07 prot_P47176 → 4-methyl-2-oxopentanoate + L-glutamate  (cytoplasm)
   Genes: BAT2

107. leucine transaminase (reversible) (No1)
   4-methyl-2-oxopentanoate + L-glutamate + 2.584e-07 prot_P47176 → 2-oxoglutarate + L-leucine  (cytoplasm)
   Genes: BAT2

108. phenylalanine transaminase (No1)
   2-oxoglutarate + L-phenylalanine + 2.3148e-07 prot_P53090 → keto-phenylpyruvate + L-glutamate  (cytoplasm)
   Genes: ARO8

109. phenylalanine transaminase (reversible) (No1)
   keto-phenylpyruvate + L-glutamate + 2.3148e-07 prot_P53090 → 2-oxoglutarate + L-phenylalanine  (cytoplasm)
   Genes: ARO8

110. tryptophan transaminase (No1)
   2-oxoglutarate + L-tryptophan + 7.9365e-07 prot_P53090 → indole-3-pyruvate + L-glutamate  (cytoplasm)
   Genes: ARO8

111. histidinol-phosphate transaminase (No1)
   3-(imidazol-4-yl)-2-oxopropyl dihydrogen phosphate + L-glutamate + 8.9606e-08 prot_P07172 → 2-oxoglutarate + L-histidinol phosphate  (cytoplasm)
   Genes: HIS5

112. valine transaminase (No1)
   2-oxoglutarate + L-valine + 2.2474e-07 prot_P47176 → 3-methyl-2-oxobutanoate + L-glutamate  (cytoplasm)
   Genes: BAT2

113. 2-isopropylmalate synthase (arm)
   3-methyl-2-oxobutanoate + acetyl-CoA + H2O → pmet_r_0024  (cytoplasm)
   Genes: LEU4 or LEU9

114. 2-isopropylmalate synthase (No1)
   pmet_r_0024 + 2.0143e-05 prot_P06208 → 2-isopropylmalate + coenzyme A + H+  (cytoplasm)
   Genes: LEU4

115. 2-isopropylmalate hydratase (reversible) (No1)
   2-isopropylmalate + 2.9965e-05 prot_P07264 → 2-isopropylmaleic acid + H2O  (cytoplasm)
   Genes: LEU1

116. 2-isopropylmalate hydratase (No1)
   2-isopropylmaleic acid + H2O + 2.9965e-05 prot_P07264 → 2-isopropylmalate  (cytoplasm)
   Genes: LEU1

117. 3-isopropylmalate dehydratase (reversible) (No1)
   2-isopropylmaleic acid + H2O + 2.9965e-05 prot_P07264 → (2R,3S)-3-isopropylmalate  (cytoplasm)
   Genes: LEU1

118. 3-isopropylmalate dehydratase (No1)
   (2R,3S)-3-isopropylmalate + 2.9965e-05 prot_P07264 → 2-isopropylmaleic acid + H2O  (cytoplasm)
   Genes: LEU1

119. 3-isopropylmalate dehydrogenase (No1)
   (2R,3S)-3-isopropylmalate + NAD + 3.0694e-05 prot_P04173 → (2S)-2-isopropyl-3-oxosuccinate + H+ + NADH  (cytoplasm)
   Genes: LEU2

120. 2-oxo-4-methyl-3-carboxypentanoate decarboxylation (No1)
   (2S)-2-isopropyl-3-oxosuccinate + H+ + 2.2474e-07 prot_P47176 → 4-methyl-2-oxopentanoate + carbon dioxide  (cytoplasm)
   Genes: BAT2

121. 2-isopropylmalate synthase (No2)
   pmet_r_0024 + 2.0143e-05 prot_Q12166 → 2-isopropylmalate + coenzyme A + H+  (cytoplasm)
   Genes: LEU9

122. valine transaminase (reversible) (No1)
   3-methyl-2-oxobutanoate + L-glutamate + 2.584e-07 prot_P47176 → 2-oxoglutarate + L-valine  (cytoplasm)
   Genes: BAT2

123. 2-aminoadipate transaminase (reversible) (arm)
   2-oxoglutarate + L-2-aminoadipate → pmet_r_0018_REV  (cytoplasm)
   Genes: YER152C or ARO8 or BNA3